Organism: Physcomitrium patens
Source: MapMan bin assignment (MapMan store resource 542)

Genes assigned to this bin (1):
- pp3c12_26070v3.1

MapMan bin: Cell division > DNA replication > organelle machinery > DNA primase and helicase (TWINKLE)
Identifier: 13.1.6.2
Parent bin: Cell division > DNA replication > organelle machinery
